Pathway: ABC transporters - Chryseobacterium gallinarum
KEGG pathway cgn02010
Organism: Chryseobacterium gallinarum (Prokaryotes > Bacteria > Bacteroidota > Chryseobacterium)
Genes are placed on KEGG's reference pathway by orthology. The organism may not use every step.
Class: Environmental Information Processing > Membrane transport

Interactions and regulation (reference wiring, genes placed by orthology):
- Key: -> activation, -| inhibition, => induced expression, =| repressed expression, --- binding, -+- dissociation, ..> indirect effect, -/- lost interaction, ... state change.
- Lipopolysaccharide is linked to the complex of OK18_09585 [wzt] + OK18_09590 [wzm] (relation type not given)
- Lipoprotein is linked to the complex of OK18_16950 [lolD] + OK18_01655 [lolC_E_F]/OK18_11560 [lolC_E_F] (relation type not given)
- Lipopolysaccharide is linked to the complex of OK18_01400 [lptB] + OK18_09155 [lptG] + OK18_18005 [lptF] (relation type not given)
- D-Methionine is linked to the complex of metN + OK18_00245 [metI] + metQ (relation type not given)
- Phospholipid is linked to the complex of OK18_06670 [mlaF] + OK18_06665 [mlaE] + OK18_06605 [mlaD] (relation type not given)

Genes:
- OK18_06605: mammalian cell entry protein [K02067]
- OK18_06665: ABC transporter permease [K02066]
- OK18_06670: phosphonate ABC transporter ATP-binding protein [K02065]
- metQ (OK18_00250): DL-methionine transporter substrate-binding subunit [K02073]
- OK18_00245: DL-methionine transporter permease subunit [K02072]
- metN (OK18_00240): DL-methionine transporter ATP-binding subunit [K02071]
- OK18_09590: ABC transporter permease [K09690]
- OK18_09585: ABC transporter [K09691; EC 7.5.2.14]
- OK18_01655: ABC transporter permease [K09808]
- OK18_11560: permease [K09808]
- OK18_16950: lipoprotein ABC transporter ATP-binding protein [K09810; EC 7.6.2.-]
- OK18_18005: permease [K07091]
- OK18_09155: permease [K11720]
- OK18_01400: hypothetical protein [K06861; EC 7.5.2.5]
- OK18_14245: cell division protein FtsX [K09811]
- OK18_05525: phosphonate ABC transporter ATP-binding protein [K09812]
- OK18_09195: antibiotic ABC transporter ATP-binding protein [K11085; EC 7.5.2.6]
- OK18_05380: ABC transporter [K18889]
- OK18_04775: antibiotic ABC transporter ATP-binding protein [K18890]
